MapMan bin: Chromatin organisation > nucleosome remodeling > SWI/SNF chromatin remodeling complexes > BAF-type modules
Species: Tarenaya hassleriana
Database: MapMan bin assignment (PLAZA 5.0)
Identifier: 12.4.1.2
Parent bin: Chromatin organisation > nucleosome remodeling > SWI/SNF chromatin remodeling complexes
Child terms with annotated genes: Chromatin organisation > nucleosome remodeling > SWI/SNF chromatin remodeling complexes > BAF-type modules > component AN3/GIF (2); Chromatin organisation > nucleosome remodeling > SWI/SNF chromatin remodeling complexes > BAF-type modules > component BRD (4); Chromatin organisation > nucleosome remodeling > SWI/SNF chromatin remodeling complexes > BAF-type modules > component BCL7B (3); Chromatin organisation > nucleosome remodeling > SWI/SNF chromatin remodeling complexes > BAF-type modules > component GLTSCR (2)

Chromatin organisation > nucleosome remodeling > SWI/SNF chromatin remodeling complexes > BAF-type modules > component AN3/GIF (2):
THA.LOC104799252, THA.LOC104802838

Chromatin organisation > nucleosome remodeling > SWI/SNF chromatin remodeling complexes > BAF-type modules > component BRD (4):
THA.LOC104809829, THA.LOC104811472, THA.LOC104811614, THA.LOC104813751

Chromatin organisation > nucleosome remodeling > SWI/SNF chromatin remodeling complexes > BAF-type modules > component BCL7B (3):
THA.LOC104806327, THA.LOC104813516, THA.LOC104817682

Chromatin organisation > nucleosome remodeling > SWI/SNF chromatin remodeling complexes > BAF-type modules > component GLTSCR (2):
THA.LOC104802906 THA.LOC104820831
